Organism: Drymodes brunneopygia. Proteins placed by automatic annotation (unreviewed entries).

Member: UTP--glucose-1-phosphate uridylyltransferase (EC 2.7.7.9). Genes: Ugp2 (DRYBRU_R01732, A0A7L3KG01)
  alpha-D-glucose 1-phosphate + UTP + H(+) = UDP-alpha-D-glucose + diphosphate [RHEA:19889]

Pathway: glycogen biosynthesis (glycan biosynthesis) in Drymodes brunneopygia.
